Organism: Pseudonocardia kunmingensis. Proteins placed by automatic annotation (unreviewed entries).

Sub-pathway: L-tryptophan from chorismate
Step 1 of 5: anthranilate synthase (EC 4.1.3.27). Genes: trpE (FB558_0765, A0A543DXE8)
  chorismate + L-glutamine = anthranilate + pyruvate + L-glutamate + H(+) [RHEA:21732]
Step 2 of 5: anthranilate phosphoribosyltransferase (EC 2.4.2.18). Genes: trpD (FB558_0890, A0A543DXS2)
  N-(5-phospho-beta-D-ribosyl)anthranilate + diphosphate = 5-phospho-alpha-D-ribose 1-diphosphate + anthranilate [RHEA:11768]
Step 4 of 5: indole-3-glycerol-phosphate synthase (EC 4.1.1.48). Genes: trpC (FB558_0763, A0A543DXH0)
  1-(2-carboxyphenylamino)-1-deoxy-D-ribulose 5-phosphate + H(+) = (1S,2R)-1-C-(indol-3-yl)glycerol 3-phosphate + CO2 + H2O [RHEA:23476]
Step 5 of 5: tryptophan synthase (EC 4.2.1.20). Genes: trpA (FB558_0761, A0A543DXE7), trpB (FB558_0762, A0A543DXF0)
  (1S,2R)-1-C-(indol-3-yl)glycerol 3-phosphate + L-serine = D-glyceraldehyde 3-phosphate + L-tryptophan + H2O [RHEA:10532]

Pathway: L-tryptophan biosynthesis (amino-acid biosynthesis) in Pseudonocardia kunmingensis.
